One subsystem of 283686.18 (emmamglass/ProbioticsAndWomensHealth), a genome-scale metabolic model of Kosakonia radicincitans: 13 reactions and 20 genes.
The model file names no subsystems; reactions are grouped by the subsystem or pathway that their identifiers have in BiGG, VMH, KEGG or MetaCyc, so a group may be only a fragment of its pathway.
Gene identifiers with a prefix, such as pig:EGT29_21015, appear to be sequence matches in KEGG and can belong to other species.

1. rxn07630, EC 5.3.3.10
   4-Oxalomesaconate <-> 4-Carboxy-2-hydroxyhexa-2,4-dienedioate  (cytosol)
   Genes: pig:EGT29_21015

2. rxn03896, EC 6.2.1.-
   Hexahydrobenzoic acid + ATP + CoA -> Cyclohexane-1-carboxyl-CoA + PPi + AMP + H+  (cytosol)
   Genes: gbi:PG2T_05840

3. (S)-3-Hydroxybutanoyl-CoA:NADP+ oxidoreductase, EC 1.1.1.157
   NADPH + H+ + Acetoacetyl-CoA <-> (S)-3-Hydroxybutyryl-CoA + NADP  (cytosol)
   Genes: krd:A3780_21195

4. 4-Carboxymuconolactone carboxy-lyase, EC 4.1.1.44
   4-Carboxymuconolactone + H+ -> 3-oxoadipate-enol-lactone + CO2  (cytosol)
   Genes: fad:CDH04_06500 or aab:A4R43_07215 or rgu:A4W93_05510 or adn:Alide_4177 or star:G3545_05350 or hyn:F9K07_05180

5. 4-Carboxymethylbut-3-en-4-olide enol-lactonohydrolase, EC 3.1.1.24
   3-oxoadipate-enol-lactone + H2O <-> 3-Oxoadipate + H+  (cytosol)
   Genes: nio:NITINOP_0973 or mett:CIT01_07905

6. 3-hydroxypimeloyl-CoA:NAD+ oxidoreductase, EC 1.1.1.259
   3-Hydroxypimelyl-CoA + NAD <-> 3-Ketopimelyl-CoA + NADH + H+  (cytosol)
   Genes: krd:A3780_25810 or krd:A3780_16160

7. dicarboxylate 3oxoacyl-coa thiolase (c7:0), EC 2.3.1.-
   3-Ketopimelyl-CoA + CoA <-> Glutaryl-CoA + Acetyl-CoA  (cytosol)
   Genes: krd:A3780_16165 or krd:A3780_25805

8. Catechol:oxygen 2,3-oxidoreductase(decyclizing), EC 1.13.11.2
   Catechol + O2 -> 2-Hydroxymuconic semialdehyde + H+  (cytosol)
   Genes: bco:Bcell_1320

9. 2,3-dihydroxybenzenesulfonate 2,3-dioxygenase, EC 1.13.11.2
   3-Sulfocatechol + H2O + O2 -> 2 H+ + Sulfite + 2-Hydroxymuconate  (cytosol)
   Genes: bco:Bcell_1320

10. 4-oxalocrotonate tautomerase, EC 5.3.2.-, 5.3.2.6
   2-Hydroxymuconate <-> 4-Oxalocrotonate  (cytosol)
   Genes: krd:A3780_11360 or krd:A3780_19030

11. 3-hydroxybenzoate,NADH:oxygen oxidoreductase (6-hydroxylating), EC 1.14.13.24
   3-Hydroxybenzoate + NADH + O2 + H+ -> Gentisate + H2O + NAD  (cytosol)
   Genes: are:AL755_09505

12. 4-Hydroxy-4-Methyl-2-Oxoglutarate Pyruvate-Lyase (Pyruvate-Forming), EC 4.1.3.17
   Parapyruvate <-> 2 Pyruvate  (cytosol)
   Genes: mll:B1R94_23490

13. 4-Carboxy-4-Hydroxy-2-Oxoadipate Oxaloacetate-Lyase (Pyruvate-Forming), EC 4.1.3.17
   4-Carboxy-4-hydroxy-2-oxoadipate <-> Pyruvate + Oxaloacetate  (cytosol)
   Genes: mll:B1R94_23490

Genes: krd:A3780_16165, krd:A3780_25805, pig:EGT29_21015, gbi:PG2T_05840, krd:A3780_21195, fad:CDH04_06500, aab:A4R43_07215, rgu:A4W93_05510, adn:Alide_4177, star:G3545_05350, hyn:F9K07_05180, krd:A3780_11360, krd:A3780_19030, krd:A3780_25810, krd:A3780_16160, nio:NITINOP_0973, mett:CIT01_07905, bco:Bcell_1320, are:AL755_09505, mll:B1R94_23490

Subsystem: Benzoate degradation